Phenylalanine, tyrosine and tryptophan biosynthesis - Paraburkholderia phytofirmans PsJN
KEGG pathway bpy00400
Organism: Paraburkholderia phytofirmans PsJN (Prokaryotes > Bacteria > Betaproteobacteria > Paraburkholderia)
Derived from the reference map by orthology, which does not show that the pathway is active here.
Class: Metabolism > Amino acid metabolism

Shikimate pathway, phosphoenolpyruvate + erythrose-4P => chorismate (module M00022, complete in this genome)
1. Phosphoenolpyruvate + D-Erythrose 4-phosphate => 2-Dehydro-3-deoxy-D-arabino-heptonate 7-phosphate. Phosphoenolpyruvate + D-Erythrose 4-phosphate + H2O <=> 2-Dehydro-3-deoxy-D-arabino-heptonate 7-phosphate + Orthophosphate (R01826, EC 2.5.1.54). Catalysed by 3-deoxy-7-phosphoheptulonate synthase: Bphyt_0725, Bphyt_4683.
2. 2-Dehydro-3-deoxy-D-arabino-heptonate 7-phosphate => 3-Dehydroquinate. 2-Dehydro-3-deoxy-D-arabino-heptonate 7-phosphate <=> 3-Dehydroquinate + Orthophosphate (R03083, EC 4.2.3.4). Catalysed by 3-dehydroquinate synthase: Bphyt_3597.
3. 3-Dehydroquinate <=> 3-Dehydroshikimate. 3-Dehydroquinate <=> 3-Dehydroshikimate + H2O (R03084, EC 4.2.1.10). Catalysed by 3-dehydroquinate dehydratase II: Bphyt_3425, Bphyt_4106, Bphyt_4568, Bphyt_5818.
4. 3-Dehydroshikimate <=> Shikimate. Shikimate + NADP+ <=> 3-Dehydroshikimate + NADPH + H+ (R02413, EC 1.1.1.25). Catalysed by shikimate dehydrogenase: Bphyt_3419, Bphyt_5512.
5. Shikimate => Shikimate 3-phosphate. ATP + Shikimate <=> ADP + Shikimate 3-phosphate (R02412, EC 2.7.1.71). Catalysed by shikimate kinase: Bphyt_3598.
6. Shikimate 3-phosphate <=> 5-O-(1-Carboxyvinyl)-3-phosphoshikimate. Phosphoenolpyruvate + Shikimate 3-phosphate <=> Orthophosphate + 5-O-(1-Carboxyvinyl)-3-phosphoshikimate (R03460, EC 2.5.1.19). Catalysed by 3-phosphoshikimate 1-carboxyvinyltransferase: Bphyt_3003.
7. 5-O-(1-Carboxyvinyl)-3-phosphoshikimate => Chorismate. 5-O-(1-Carboxyvinyl)-3-phosphoshikimate <=> Chorismate + Orthophosphate (R01714, EC 4.2.3.5). Catalysed by chorismate synthase: Bphyt_2767.

Tryptophan biosynthesis, chorismate => tryptophan (module M00023, complete in this genome)
1. Chorismate => Anthranilate. Chorismate + Ammonia <=> Anthranilate + Pyruvate + H2O (R00985, EC 4.1.3.27). Catalysed by anthranilate synthase component I: Bphyt_3496; anthranilate synthase component II: Bphyt_3497. Alternatively: Chorismate + L-Glutamine <=> Anthranilate + Pyruvate + L-Glutamate (R00986, EC 4.1.3.27). Catalysed by anthranilate synthase component I: Bphyt_3496; anthranilate synthase component II: Bphyt_3497.
2. Anthranilate <=> N-(5-Phospho-D-ribosyl)anthranilate. N-(5-Phospho-D-ribosyl)anthranilate + Diphosphate <=> Anthranilate + 5-Phospho-alpha-D-ribose 1-diphosphate (R01073, EC 2.4.2.18). Catalysed by anthranilate phosphoribosyltransferase: Bphyt_3498.
3. N-(5-Phospho-D-ribosyl)anthranilate <=> 1-(2-Carboxyphenylamino)-1-deoxy-D-ribulose 5-phosphate (R03509, EC 5.3.1.24). Catalysed by phosphoribosylanthranilate isomerase: Bphyt_6843.
4. 1-(2-Carboxyphenylamino)-1-deoxy-D-ribulose 5-phosphate <=> Indoleglycerol phosphate. 1-(2-Carboxyphenylamino)-1-deoxy-D-ribulose 5-phosphate <=> Indoleglycerol phosphate + CO2 + H2O (R03508, EC 4.1.1.48). Catalysed by indole-3-glycerol phosphate synthase: Bphyt_3499.
5. Indoleglycerol phosphate <=> L-Tryptophan. L-Serine + Indoleglycerol phosphate <=> L-Tryptophan + D-Glyceraldehyde 3-phosphate + H2O (R02722, EC 4.2.1.20). Catalysed by tryptophan synthase alpha chain: Bphyt_6840; tryptophan synthase beta chain: Bphyt_6842.

Phenylalanine biosynthesis, chorismate => phenylpyruvate => phenylalanine (module M00024, complete in this genome)
1. Chorismate <=> Prephenate (R01715, EC 5.4.99.5). Catalysed by chorismate mutase: Bphyt_3076; chorismate mutase / prephenate dehydratase: Bphyt_3006.
2. Prephenate => Phenylpyruvate. Prephenate <=> Phenylpyruvate + H2O + CO2 (R01373, EC 4.2.1.51, 4.2.1.91). Catalysed by cyclohexadienyl dehydratase: Bphyt_3891; chorismate mutase / prephenate dehydratase: Bphyt_3006.
3. Phenylpyruvate <=> L-Phenylalanine. L-Phenylalanine + 2-Oxoglutarate <=> Phenylpyruvate + L-Glutamate (R00694, EC 2.6.1.57, 2.6.1.9). Catalysed by histidinol-phosphate aminotransferase: Bphyt_0582, Bphyt_3005, Bphyt_3559; aromatic-amino-acid transaminase: Bphyt_1395, Bphyt_5384, Bphyt_6526.

Tyrosine biosynthesis, chorismate => HPP => tyrosine (module M00025, complete in this genome)
1. Chorismate <=> Prephenate. Reaction R01715 (Bphyt_3076, Bphyt_3006), as in step 1 of module M00024.
2. Prephenate <=> 3-(4-Hydroxyphenyl)pyruvate. Prephenate + NAD+ <=> 3-(4-Hydroxyphenyl)pyruvate + CO2 + NADH + H+ (R01728, EC 1.3.1.12). Catalysed by prephenate dehydrogenase: Bphyt_3004.
3. 3-(4-Hydroxyphenyl)pyruvate <=> L-Tyrosine. L-Tyrosine + 2-Oxoglutarate <=> 3-(4-Hydroxyphenyl)pyruvate + L-Glutamate (R00734, EC 2.6.1.57, 2.6.1.9). Catalysed by histidinol-phosphate aminotransferase: Bphyt_0582, Bphyt_3005, Bphyt_3559; aromatic-amino-acid transaminase: Bphyt_1395, Bphyt_5384, Bphyt_6526.

Further reactions
  Prephenate => L-Arogenate. Oxaloacetate + L-Arogenate <=> L-Aspartate + Prephenate (R01731, EC 2.6.1.57). Catalysed by aromatic-amino-acid transaminase: Bphyt_1395, Bphyt_5384, Bphyt_6526.
  L-Arogenate => L-Phenylalanine. L-Arogenate <=> L-Phenylalanine + H2O + CO2 (R00691, EC 4.2.1.51, 4.2.1.91). Catalysed by cyclohexadienyl dehydratase: Bphyt_3891; chorismate mutase / prephenate dehydratase: Bphyt_3006.
  3-Dehydroshikimate => 3,4-Dihydroxybenzoate. 3-Dehydroshikimate <=> 3,4-Dihydroxybenzoate + H2O (R01627, EC 4.2.1.118). Catalysed by 3-dehydroshikimate dehydratase: Bphyt_4567.
  Shikimate <=> 3-Dehydroshikimate. Shikimate + NAD+ <=> 3-Dehydroshikimate + NADH + H+ (R06847, EC 1.1.1.24). Catalysed by quinate/shikimate dehydrogenase (NAD+): Bphyt_4569.
  Indoleglycerol phosphate <=> Indole. Indoleglycerol phosphate <=> Indole + D-Glyceraldehyde 3-phosphate (R02340, EC 4.2.1.20). Catalysed by tryptophan synthase alpha chain: Bphyt_6840; tryptophan synthase beta chain: Bphyt_6842.
  Indole => L-Tryptophan. L-Serine + Indole <=> L-Tryptophan + H2O (R00674, EC 4.2.1.20). Catalysed by tryptophan synthase alpha chain: Bphyt_6840; tryptophan synthase beta chain: Bphyt_6842.
  L-Phenylalanine => L-Tyrosine. Tetrahydrobiopterin + L-Phenylalanine + Oxygen <=> Dihydrobiopterin + L-Tyrosine + H2O (R01795, EC 1.14.16.1). Catalysed by phenylalanine-4-hydroxylase: Bphyt_3921.
  Quinate <=> 3-Dehydroquinate. Quinate + NAD+ <=> 3-Dehydroquinate + NADH + H+ (R01872, EC 1.1.1.24). Catalysed by quinate/shikimate dehydrogenase (NAD+): Bphyt_4569.

Compounds on the reference map, across all species
Phosphoenolpyruvate; L-Tryptophan; L-Phenylalanine; L-Tyrosine; Anthranilate; 5-Phospho-alpha-D-ribose 1-diphosphate; Phenylpyruvate; 3,4-Dihydroxybenzoate; Chorismate; Prephenate; D-Erythrose 4-phosphate; Quinate; D-Fructose 1,6-bisphosphate; L-Aspartate 4-semialdehyde; Indole; Shikimate; 3-Hydroxybenzoate; L-Arogenate; 3-Dehydroquinate; D-Fructose 1-phosphate; 3-(4-Hydroxyphenyl)pyruvate; 5-O-(1-Carboxyvinyl)-3-phosphoshikimate; 1-(2-Carboxyphenylamino)-1-deoxy-D-ribulose 5-phosphate; 3-Dehydroshikimate; Shikimate 3-phosphate; Indoleglycerol phosphate; N-(5-Phospho-D-ribosyl)anthranilate; 2-Dehydro-3-deoxy-D-arabino-heptonate 7-phosphate; 6-Deoxy-5-ketofructose 1-phosphate; 2-Amino-3,7-dideoxy-D-threo-hept-6-ulosonic acid; L-Homophenylalanine; 2-Oxo-4-phenylbutyric acid; 2-Benzylmalic acid; 3-Benzylmalic acid; (4R,5R)-4,5-Dihydroxycyclohexa-1(6),2-diene-1-carboxylate

Modules complete in this genome
  Shikimate pathway, phosphoenolpyruvate + erythrose-4P => chorismate (M00022)
  Tryptophan biosynthesis, chorismate => tryptophan (M00023)
  Phenylalanine biosynthesis, chorismate => phenylpyruvate => phenylalanine (M00024)
  Tyrosine biosynthesis, chorismate => HPP => tyrosine (M00025)

Related pathways
  Glycolysis / Gluconeogenesis; Pentose phosphate pathway; Ubiquinone and other terpenoid-quinone biosynthesis; Tyrosine metabolism; Phenylalanine metabolism; Benzoate degradation; Tryptophan metabolism; Carbon fixation by Calvin cycle; Folate biosynthesis; Biosynthesis of enediyne antibiotics
